MapMan bin: Cell wall organisation > hemicellulose > xylan > biosynthesis
Species: Physcomitrium patens
Database: MapMan bin assignment (MapMan store resource 542)
Identifier: 21.2.2.1
Parent bin: Cell wall organisation > hemicellulose > xylan
Child terms with annotated genes: Cell wall organisation > hemicellulose > xylan > biosynthesis > galacturonosyltransferase (4); Cell wall organisation > hemicellulose > xylan > biosynthesis > glucuronosyltransferase activities (6); Cell wall organisation > hemicellulose > xylan > biosynthesis > xylosyltransferase activities (6)

Cell wall organisation > hemicellulose > xylan > biosynthesis > galacturonosyltransferase (4):
pp3c2_18670v3.1, pp3c5_28420v3.1, pp3c16_25090v3.1, pp3c25_14930v3.1

Cell wall organisation > hemicellulose > xylan > biosynthesis > glucuronosyltransferase activities (6):
- pp3c13_20430v3.1
- pp3c1_28970v3.1
- pp3c26_8080v3.1
- pp3c3_17750v3.1
- pp3c3_26470v3.1
- pp3c4_17130v3.1

Cell wall organisation > hemicellulose > xylan > biosynthesis > xylosyltransferase activities (6):
- pp3c13_8430v3.1
- pp3c15_16210v3.1
- pp3c18_10000v3.1
- pp3c2_6740v3.1
- pp3c3_3400v3.1
- pp3c9_16190v3.1
